MapMan bin: RNA processing > RNA surveillance > mRNA deadenylation-dependent decay > mRNA decapping complex > regulatory component DCP5
Species: Davidia involucrata
Database: MapMan bin assignment (PLAZA 5.0)
Identifier: 16.4.2.2.3
Parent bin: RNA processing > RNA surveillance > mRNA deadenylation-dependent decay > mRNA decapping complex

Genes assigned to this bin (3):
- Dinv05806
- Dinv16522
- Dinv38596
